Pathway: Xylene degradation - Halodesulfurarchaeum formicicum HTSR1
KEGG pathway halh00622
Organism: Halodesulfurarchaeum formicicum HTSR1 (Prokaryotes > Archaea > Methanobacteriota > Halodesulfurarchaeum)
Genes are placed on KEGG's reference pathway by orthology. The organism may not use every step.
Class: Metabolism > Xenobiotics biodegradation and metabolism

Reactions:
* 4-Methylcatechol => 2-Hydroxy-5-methyl-cis,cis-muconic semialdehyde. 4-Methylcatechol + Oxygen <=> 2-Hydroxy-5-methyl-cis,cis-muconic semialdehyde (R05295, EC 1.13.11.2). Catalysed by catechol 2,3-dioxygenase: HTSR_0290.
* 2,3-Dihydroxytoluene => 2-Hydroxy-6-keto-2,4-heptadienoate. 2,3-Dihydroxytoluene + Oxygen <=> 2-Hydroxy-6-keto-2,4-heptadienoate (R04089, EC 1.13.11.2). Catalysed by catechol 2,3-dioxygenase: HTSR_0290.
